# Toll-like receptor signaling pathway - Mycetomoellerius zeteki
KEGG pathway mzt04620
Organism: Mycetomoellerius zeteki (Eukaryotes > Animals > Insects > Hymenoptera)
Genes are placed on KEGG's reference pathway by orthology. The organism may not use every step.
Only part of this genome's gene assignments is listed here.
Class: Organismal Systems > Immune system

[Interactions and regulation (reference wiring, genes placed by orthology)]
Mtl/Rac1/108727118 [RAC1] activates Pi3K92E/Pi3K21B.
Pi3K92E/Pi3K21B indirectly activates Akt.
Akt indirectly activates Rel.
Myd88 activates Fadd and the complex of pll + tub.
Fadd activates Dredd.
The complex of pll + tub activates 108725003 [TRAF6].
108725003 [TRAF6] activates 108723827 [MAP3K7].
108723827 [MAP3K7] activates IKKbeta, lic and 108727500 [MAP2K4]/108732077 [MAP2K7] by phosphorylation.
108727500 [MAP2K4]/108732077 [MAP2K7] phosphorylates bsk.
bsk phosphorylates Jra.
lic phosphorylates 108730851 [P38].
108730851 [P38] activates Jra.
Myd88 activates 108725003 [TRAF6].
108728670 [MAP3K7IP1] binds Tab2 and 108723827 [MAP3K7].
IKKbeta activates Rel.
108725003 [TRAF6] activates 108723827 [MAP3K7].
Dsor1 phosphorylates rl.
rl activates Jra.
Myd88 activates pll.
tub binds 108725003 [TRAF6].
tub activates pll by phosphorylation.

[Genes]
Pi3K92E (108731320): phosphatidylinositol-4,5-bisphosphate 3-kinase catalytic subunit alpha/beta/delta [K00922; EC 2.7.1.153]
Fadd (108731188): FAS-associated death domain protein [K02373]
Rel (108725167): (RefSeq) nuclear factor NF-kappa-B p105 subunit isoform X1 [K02580]
Pi3K21B (108722299): phosphoinositide-3-kinase regulatory subunit alpha/beta/delta [K02649]
108725003: TNF receptor-associated factor 6 [K03175; EC 2.3.2.27]
Dsor1 (108728917): mitogen-activated protein kinase kinase 1 [K04368; EC 2.7.12.2]
rl (108724095): (RefSeq) mitogen-activated protein kinase 1 [K04371; EC 2.7.11.24]
Mtl (108725892): Ras-related C3 botulinum toxin substrate 1 [K04392]
108727118: Ras-related C3 botulinum toxin substrate 1 [K04392]
Rac1 (108729774): Ras-related C3 botulinum toxin substrate 1 [K04392]
Dredd (108725859): caspase 8 [K04398; EC 3.4.22.61]
108728670: TAK1-binding protein 1 [K04403]
Tab2 (108724744): TAK1-binding protein 2 [K04404]
108723827: mitogen-activated protein kinase kinase kinase 7 [K04427; EC 2.7.11.25]
108727500: mitogen-activated protein kinase kinase 4 [K04430; EC 2.7.12.2]
108732077: mitogen-activated protein kinase kinase 7 [K04431; EC 2.7.12.2]
lic (108721780): mitogen-activated protein kinase kinase 3 [K04432; EC 2.7.12.2]
bsk (108732012): mitogen-activated protein kinase 8/9/10 (c-Jun N-terminal kinase) [K04440; EC 2.7.11.24]
108730851: p38 MAP kinase [K04441; EC 2.7.11.24]
Jra (108728405): (RefSeq) transcription factor AP-1 [K04448]
Akt (108722059): RAC serine/threonine-protein kinase [K04456; EC 2.7.11.1]
Myd88 (108726875): myeloid differentiation primary response protein MyD88 [K04729]
pll (108730152): interleukin-1 receptor-associated kinase 1 [K04730; EC 2.7.11.1]
tub (108725821): interleukin-1 receptor-associated kinase 4 [K04733; EC 2.7.11.1]
108732009: toll-interacting protein [K05402]
IKKepsilon (108729427): TANK-binding kinase 1 [K05410; EC 2.7.11.10]
IKKbeta (108728489): inhibitor of nuclear factor kappa-B kinase subunit beta [K07209; EC 2.7.11.10]
